Organism: Zea mays
Source: MapMan bin assignment (MapMan store resource 537)

Genes assigned to this bin (2):
- LOC100279781 (uncharacterized LOC100279781)
- LOC103636602 (conserved oligomeric Golgi complex subunit 1)

MapMan bin: Vesicle trafficking > retrograde trafficking > vesicle tethering > COG tethering complex > component COG1
Identifier: 22.2.3.1.1
Parent bin: Vesicle trafficking > retrograde trafficking > vesicle tethering > COG tethering complex
